Hyaluronan biosynthesis in Tupaia belangeri chinensis

Class: Glycan biosynthesis. Proteins placed by automatic annotation (unreviewed entries).

Member: hyaluronan synthase (EC 2.4.1.212). Genes: TREES_T100010963 (L9JFJ0)
  N-acetyl-beta-D-glucosaminyl-(1->4)-[hyaluronan](n) + UDP-alpha-D-glucuronate = [hyaluronan](n+1) + UDP + H(+) [RHEA:12528]
  [hyaluronan](n) + UDP-N-acetyl-alpha-D-glucosamine = N-acetyl-beta-D-glucosaminyl-(1->4)-[hyaluronan](n) + UDP + H(+) [RHEA:20465]
